# Predicted complex CHRNB2-DSE-OCA2-ST6GALNAC6
Organism: Homo sapiens
Complex Portal accession: CPX-23937

Components:
CHRNB2 (Neuronal acetylcholine receptor subunit beta-2, UniProt P17787)
OCA2 (P protein, UniProt Q04671)
ST6GALNAC6 (Alpha-N-acetylgalactosaminide alpha-2,6-sialyltransferase 6, UniProt Q969X2)
DSE (Dermatan-sulfate epimerase, UniProt Q9UL01)

hu.MAP: huMAP3_00880.1
Evidence: machine learning method evidence used in automatic assertion (ECO:0008004)